Organism: Triticum turgidum
Source: MapMan bin assignment (PLAZA 5.0)

Genes assigned to this bin (4):
TRITD2Bv1G201670, TRITD2Av1G239960, TRITD7Bv1G117020, TRITD7Av1G158590

MapMan bin: Chromatin organisation > post-translational histone modification > histone lysine methylation > AOD group histone demethylase activities > lysine-specific demethylase (LDL/KDM1)
Identifier: 12.3.3.7.1
Parent bin: Chromatin organisation > post-translational histone modification > histone lysine methylation > AOD group histone demethylase activities
